One subsystem of Gut microbiome atlas model msp_0599, a genome-scale metabolic model of unclassified Prevotella (metagenomic species pangenome msp_0599): 12 reactions.
The model file names no subsystems; reactions are grouped by the subsystem or pathway that their identifiers have in BiGG, VMH, KEGG or MetaCyc, so a group may be only a fragment of its pathway.

- ATP + D-Ribose -> ADP + ribose-5-phosphate in the cytosol. ATP:D-ribose 5-phosphotransferase (EC 2.7.1.15), no gene assigned.
- ATP + ribose-5-phosphate -> AMP + PRPP in the cytosol. ATP:D-ribose-5-phosphate pyrophosphotransferase (EC 2.7.6.1), no gene assigned.
- ribose-5-phosphate <-> D-Ribulose5-phosphate in the cytosol. D-Ribose-5-phosphate ketol-isomerase (EC 5.3.1.6), no gene assigned.
- D-Ribulose5-phosphate <-> D-Xylulose5-phosphate in the cytosol. D-Ribulose-5-phosphate 3-epimerase (EC 5.1.3.1), no gene assigned.
- Ribose 1-phosphate <-> ribose-5-phosphate in the cytosol. D-Ribose 1,5-phosphomutase (EC 5.4.2.2, 5.4.2.7), no gene assigned.
- deoxyribose-5-phosphate <-> Acetaldehyde + Glyceraldehyde3-phosphate in the cytosol. 2-Deoxy-D-ribose-5-phosphate acetaldehyde-lyase (EC 4.1.2.4), no gene assigned.
- Glyceraldehyde3-phosphate + Sedoheptulose7-phosphate -> ribose-5-phosphate + D-Xylulose5-phosphate in the cytosol. Sedoheptulose-7-phosphate:D-glyceraldehyde-3-phosphate (EC 2.2.1.1), no gene assigned.
- 2-Keto-3-deoxy-6-phosphogluconate <-> Pyruvate + Glyceraldehyde3-phosphate in the cytosol. 2-dehydro-3-deoxy-D-gluconate-6-phosphate (EC 4.1.2.14), no gene assigned.
- NAD + beta-D-Glucose <-> NADH + H+ + Gluconolactone in the cytosol. beta-D-Glucose:NAD+ 1-oxoreductase (EC 1.1.1.47), no gene assigned.
- NADP + beta-D-Glucose <-> NADPH + H+ + Gluconolactone in the cytosol. beta-D-Glucose:NADP+ 1-oxoreductase (EC 1.1.1.47), no gene assigned.
- ADP + deoxyribose-5-phosphate <-> ATP + Thyminose in the cytosol. Deoxyribokinase (EC 2.7.1.15), no gene assigned.
- ATP + Glycerate -> ADP + 2-Phospho-D-glycerate in the cytosol. glycerate kinase (EC 2.7.1.31), no gene assigned.

Subsystem: Pentose phosphate pathway